IMP biosynthesis via salvage pathway in Gordonia soli NBRC 108243

Class: Purine metabolism. Proteins placed by automatic annotation (unreviewed entries).

Sub-pathway: IMP from hypoxanthine
Step 1 of 1: hypoxanthine phosphoribosyltransferase (EC 2.4.2.8). Genes: hpt (GS4_11_04040, M0QL36)
  IMP + diphosphate = hypoxanthine + 5-phospho-alpha-D-ribose 1-diphosphate [RHEA:17973]
  GMP + diphosphate = guanine + 5-phospho-alpha-D-ribose 1-diphosphate [RHEA:25424]
